EMBL GEMs Streptomyces qinglanensis CGMCC 4 6825: Glycerophospholipid metabolism
Organism: Streptomyces qinglanensis CGMCC 4 6825
92 reactions and 21 genes.
The model file names no subsystems; reactions are grouped by the subsystem or pathway that their identifiers have in BiGG, VMH, KEGG or MetaCyc, so a group may be only a fragment of its pathway.

reaction | equation | compartment | EC | gene rule | PMID
2AGPEAT120: 2-acyl-glycerophospho-ethanolamine acyltransferase (n-C12:0) | 2-Acyl-sn-glycero-3-phosphoethanolamine (n-C12:0) + ATP + Dodecanoate (n-C12:0) => AMP + Phosphatidylethanolamine (didodecanoyl, n-C12:0) + Diphosphate | cytosol | - | WP_075000092.1 | -
2AGPEAT140: 2-acyl-glycerophospho-ethanolamine acyltransferase (n-C14:0) | 2-Acyl-sn-glycero-3-phosphoethanolamine (n-C14:0) + ATP + Tetradecanoate (n-C14:0) => AMP + Phosphatidylethanolamine (ditetradecanoyl, n-C14:0) + Diphosphate | cytosol | - | WP_075000092.1 | -
2AGPEAT141: 2-acyl-glycerophospho-ethanolamine acyltransferase (n-C14:1) | 2-Acyl-sn-glycero-3-phosphoethanolamine (n-C14:1) + ATP + Tetradecenoate (n-C14:1) => AMP + Phosphatidylethanolamine (ditetradec-7-enoyl, n-C14:1) + Diphosphate | cytosol | - | WP_075000092.1 | -
2AGPEAT161: 2-acyl-glycerophospho-ethanolamine acyltransferase (n-C16:1) | 2-Acyl-sn-glycero-3-phosphoethanolamine (n-C16:1) + ATP + Hexadecenoate (n-C16:1) => AMP + Phosphatidylethanolamine (dihexadec-9enoyl, n-C16:1) + Diphosphate | cytosol | - | WP_075000092.1 | -
2AGPEAT180: 2-acyl-glycerophospho-ethanolamine acyltransferase (n-C18:0) | 2-Acyl-sn-glycero-3-phosphoethanolamine (n-C18:0) + ATP + Octadecanoate (n-C18:0) => AMP + Phosphatidylethanolamine (dioctadecanoyl, n-C18:0) + Diphosphate | cytosol | 2.3.1.40 | WP_075000092.1 | -
2AGPEAT181: 2-acyl-glycerophospho-ethanolamine acyltransferase (n-C18:1) | 2-Acyl-sn-glycero-3-phosphoethanolamine (n-C18:1) + ATP + Octadecenoate (n-C18:1) => AMP + Phosphatidylethanolamine (dioctadec-11-enoyl, n-C18:1) + Diphosphate | cytosol | - | WP_075000092.1 | -
2AGPGAT120: 2-acyl-glycerophospho-glycerol acyltransferase (n-C12:0) | 2-Acyl-sn-glycero-3-phosphoglycerol (n-C12:0) + ATP + Dodecanoate (n-C12:0) => AMP + Phosphatidylglycerol (didodecanoyl, n-C12:0) + Diphosphate | cytosol | - | WP_075000092.1 | -
2AGPGAT140: 2-acyl-glycerophospho-glycerol acyltransferase (n-C14:0) | 2-Acyl-sn-glycero-3-phosphoglycerol (n-C14:0) + ATP + Tetradecanoate (n-C14:0) => AMP + Phosphatidylglycerol (ditetradecanoyl, n-C14:0) + Diphosphate | cytosol | - | WP_075000092.1 | -
2AGPGAT141: 2-acyl-glycerophospho-glycerol acyltransferase (n-C14:1) | 2-Acyl-sn-glycero-3-phosphoglycerol (n-C14:1) + ATP + Tetradecenoate (n-C14:1) => AMP + Phosphatidylglycerol (ditetradec-7-enoyl, n-C14:1) + Diphosphate | cytosol | - | WP_075000092.1 | -
2AGPGAT161: 2-acyl-glycerophospho-glycerol acyltransferase (n-C16:1) | 2-Acyl-sn-glycero-3-phosphoglycerol (n-C16:1) + ATP + Hexadecenoate (n-C16:1) => AMP + Phosphatidylglycerol (dihexadec-9-enoyl, n-C16:1) + Diphosphate | cytosol | - | WP_075000092.1 | -
2AGPGAT180: 2-acyl-glycerophospho-glycerol acyltransferase (n-C18:0) | 2-Acyl-sn-glycero-3-phosphoglycerol (n-C18:0) + ATP + Octadecanoate (n-C18:0) => AMP + Phosphatidylglycerol (dioctadecanoyl, n-C18:0) + Diphosphate | cytosol | - | WP_075000092.1 | -
2AGPGAT181: 2-acyl-glycerophospho-glycerol acyltransferase (n-C18:1) | 2-Acyl-sn-glycero-3-phosphoglycerol (n-C18:1) + ATP + Octadecenoate (n-C18:1) => AMP + Phosphatidylglycerol (dioctadec-11-enoyl, n-C18:1) + Diphosphate | cytosol | - | WP_075000092.1 | -
DAGK141: Diacylglycerol kinase (n-C14:1) | 1,2-Diacyl-sn-glycerol (ditetradec-7-enoyl, n-C14:1) + ATP => ADP + H+ + 1,2-ditetradec-7-enoyl-sn-glycerol 3-phosphate | cytosol | - | WP_075001630.1 | -
DASYN141: CDP-diacylglycerol synthetase (n-C14:1) | CTP + H+ + 1,2-ditetradec-7-enoyl-sn-glycerol 3-phosphate => CDP-1,2-ditetradec-7-enoylglycerol + Diphosphate | cytosol | 2.7.7.41 | - | -
PGSA141: Phosphatidylglycerol synthase (n-C14:1) | CDP-1,2-ditetradec-7-enoylglycerol + Glycerol 3-phosphate => CMP + H+ + Phosphatidylglycerophosphate (ditetradec-7-enoyl, n-C14:1) | cytosol | - | - | -
DAGK161: Diacylglycerol kinase (n-C16:1) | 1,2-Diacyl-sn-glycerol (dihexadec-9-enoyl, n-C16:1) + ATP => ADP + H+ + 1,2-dihexadec-9-enoyl-sn-glycerol 3-phosphate | cytosol | - | WP_075001630.1 | -
DASYN161: CDP-diacylglycerol synthetase (n-C16:1) | CTP + H+ + 1,2-dihexadec-9-enoyl-sn-glycerol 3-phosphate => CDP-1,2-dihexadec-9-enoylglycerol + Diphosphate | cytosol | 2.7.7.41 | - | -
PGSA161: Phosphatidylglycerol synthase (n-C16:1) | CDP-1,2-dihexadec-9-enoylglycerol + Glycerol 3-phosphate => CMP + H+ + Phosphatidylglycerophosphate (dihexadec-9-enoyl, n-C16:1) | cytosol | 2.7.8.5 | - | -
GPDDA1: Glycerophosphodiester phosphodiesterase (Glycerophosphocholine) | Sn-Glycero-3-phosphocholine + H2O => Choline + Glycerol 3-phosphate + H+ | cytosol | 3.1.4.46 | WP_074998132.1 or WP_074999826.1 | -
G3PAT120: Glycerol-3-phosphate acyltransferase (C12:0) | Dodecanoyl-ACP (n-C12:0ACP) + Glycerol 3-phosphate => 1-dodecanoyl-sn-glycerol 3-phosphate + Acyl carrier protein | cytosol | 2.3.1.15 | - | -
AGPAT120: 1-tetradecanoyl-sn-glycerol 3-phosphate O-acyltransferase (n-C12:0) | 1-dodecanoyl-sn-glycerol 3-phosphate + Dodecanoyl-ACP (n-C12:0ACP) => Acyl carrier protein + 1,2-didodecanoyl-sn-glycerol 3-phosphate | cytosol | 2.3.1.51 | WP_079171763.1 | -
PAPA120: Phosphatidate phosphatase (n-C12:0) | H2O + 1,2-didodecanoyl-sn-glycerol 3-phosphate => 1,2-Diacyl-sn-glycerol (didodecanoyl, n-C12:0) + Phosphate | cytosol | - | - | -
DAGK120: Diacylglycerol kinase (n-C12:0) | 1,2-Diacyl-sn-glycerol (didodecanoyl, n-C12:0) + ATP => ADP + H+ + 1,2-didodecanoyl-sn-glycerol 3-phosphate | cytosol | - | WP_075001630.1 | -
G3PAT140: Glycerol-3-phosphate acyltransferase (C14:0) | Glycerol 3-phosphate + Myristoyl-ACP (n-C14:0ACP) => 1-tetradecanoyl-sn-glycerol 3-phosphate + Acyl carrier protein | cytosol | 2.3.1.15 | - | -
AGPAT140: 1-tetradecanoyl-sn-glycerol 3-phosphate O-acyltransferase (n-C14:0) | 1-tetradecanoyl-sn-glycerol 3-phosphate + Myristoyl-ACP (n-C14:0ACP) => Acyl carrier protein + 1,2-ditetradecanoyl-sn-glycerol 3-phosphate | cytosol | 2.3.1.51 | WP_079171763.1 | -
PAPA140: Phosphatidate phosphatase (n-C14:0) | H2O + 1,2-ditetradecanoyl-sn-glycerol 3-phosphate => 1,2-Diacyl-sn-glycerol (ditetradecanoyl, n-C14:0) + Phosphate | cytosol | - | - | -
DAGK140: Diacylglycerol kinase (n-C14:0) | 1,2-Diacyl-sn-glycerol (ditetradecanoyl, n-C14:0) + ATP => ADP + H+ + 1,2-ditetradecanoyl-sn-glycerol 3-phosphate | cytosol | - | WP_075001630.1 | -
G3PAT141: Glycerol-3-phosphate acyltransferase (C14:1) | Glycerol 3-phosphate + Cis-tetradec-7-enoyl-[acyl-carrier protein] (n-C14:1) => 1-tetradec-7-enoyl-sn-glycerol 3-phosphate + Acyl carrier protein | cytosol | 2.3.1.15 | - | -
AGPAT141: 1-tetradec-7-enoyl-sn-glycerol 3-phosphate O-acyltransferase (n-C14:1) | 1-tetradec-7-enoyl-sn-glycerol 3-phosphate + Cis-tetradec-7-enoyl-[acyl-carrier protein] (n-C14:1) => Acyl carrier protein + 1,2-ditetradec-7-enoyl-sn-glycerol 3-phosphate | cytosol | 2.3.1.51 | WP_079171763.1 | -
G3PAT160: Glycerol-3-phosphate acyltransferase (C16:0) | Glycerol 3-phosphate + Palmitoyl-ACP (n-C16:0ACP) => 1-hexadecanoyl-sn-glycerol 3-phosphate + Acyl carrier protein | cytosol | 2.3.1.15 | - | -
AGPAT160: 1-hexadecanoyl-sn-glycerol 3-phosphate O-acyltransferase (n-C16:0) | 1-hexadecanoyl-sn-glycerol 3-phosphate + Palmitoyl-ACP (n-C16:0ACP) => Acyl carrier protein + 1,2-dihexadecanoyl-sn-glycerol 3-phosphate | cytosol | 2.3.1.51 | WP_074999690.1 or WP_075003647.1 or WP_079171763.1 | -
DASYN160: CDP-diacylglycerol synthetase (n-C16:0) | CTP + H+ + 1,2-dihexadecanoyl-sn-glycerol 3-phosphate => CDP-1,2-dihexadecanoylglycerol + Diphosphate | cytosol | 2.7.7.41 | WP_075002518.1 | -
CDPPT160 | CDP-1,2-dihexadecanoylglycerol + Myo-Inositol => CMP + H+ + Phosphatidyl 1D myo inositol | cytosol | - | WP_075000340.1 | -
PGSA160: Phosphatidylglycerol synthase (n-C16:0) | CDP-1,2-dihexadecanoylglycerol + Glycerol 3-phosphate => CMP + H+ + Phosphatidylglycerophosphate (dihexadecanoyl, n-C16:0) | cytosol | 2.7.8.5 | WP_074999773.1 or WP_079172140.1 | -
PSSA160: Phosphatidylserine syntase (n-C16:0) | CDP-1,2-dihexadecanoylglycerol + L-Serine => CMP + H+ + Phosphatidylserine (dihexadecanoyl, n-C16:0) | cytosol | 2.7.8.8 | - | -
PSD160: Phosphatidylserine decarboxylase (n-C16:0) | H+ + Phosphatidylserine (dihexadecanoyl, n-C16:0) => CO2 + Phosphatidylethanolamine (dihexadecanoyl, n-C16:0) | cytosol | 4.1.1.65 | - | -
PAPA160: Phosphatidate phosphatase (n-C16:0) | H2O + 1,2-dihexadecanoyl-sn-glycerol 3-phosphate => 1,2-Diacyl-sn-glycerol (dihexadecanoyl, n-C16:0) + Phosphate | cytosol | 3.1.3.4 | WP_075000505.1 | -
DAGK160: Diacylglycerol kinase (n-C16:0) | 1,2-Diacyl-sn-glycerol (dihexadecanoyl, n-C16:0) + ATP => ADP + H+ + 1,2-dihexadecanoyl-sn-glycerol 3-phosphate | cytosol | 2.7.1.107 | WP_075001630.1 or WP_075001859.1 | -
G3PAT161: Glycerol-3-phosphate acyltransferase (C16:1) | Glycerol 3-phosphate + Cis-hexadec-9-enoyl-[acyl-carrier protein] (n-C16:1) => 1-hexadec-9-enoyl-sn-glycerol 3-phosphate + Acyl carrier protein | cytosol | 2.3.1.15 | - | -
AGPAT161: 1-hexadec-7-enoyl-sn-glycerol 3-phosphate O-acyltransferase (n-C16:1) | 1-hexadec-9-enoyl-sn-glycerol 3-phosphate + Cis-hexadec-9-enoyl-[acyl-carrier protein] (n-C16:1) => Acyl carrier protein + 1,2-dihexadec-9-enoyl-sn-glycerol 3-phosphate | cytosol | 2.3.1.51 | WP_075003647.1 or WP_079171763.1 | -
G3PAT180: Glycerol-3-phosphate acyltransferase (C18:0) | Glycerol 3-phosphate + Octadecanoyl-ACP (n-C18:0ACP) => 1-octadecanoyl-sn-glycerol 3-phosphate + Acyl carrier protein | cytosol | 2.3.1.15 | - | -
AGPAT180: 1-octadecanoyl-sn-glycerol 3-phosphate O-acyltransferase (n-C18:0) | 1-octadecanoyl-sn-glycerol 3-phosphate + Octadecanoyl-ACP (n-C18:0ACP) => Acyl carrier protein + 1,2-dioctadecanoyl-sn-glycerol 3-phosphate | cytosol | 2.3.1.51 | WP_075003647.1 or WP_079171763.1 | -
G3PAT181: Glycerol-3-phosphate acyltransferase (C18:1) | Glycerol 3-phosphate + Cis-octadec-11-enoyl-[acyl-carrier protein] (n-C18:1) => 1-octadec-11-enoyl-sn-glycerol 3-phosphate + Acyl carrier protein | cytosol | 2.3.1.15 | - | -
AGPAT181: 1-octadec-7-enoyl-sn-glycerol 3-phosphate O-acyltransferase (n-C18:1) | 1-octadec-11-enoyl-sn-glycerol 3-phosphate + Cis-octadec-11-enoyl-[acyl-carrier protein] (n-C18:1) => Acyl carrier protein + 1,2-dioctadec-11-enoyl-sn-glycerol 3-phosphate | cytosol | 2.3.1.51 | WP_075003647.1 or WP_079171763.1 | -
PAPA181: Phosphatidate phosphatase (n-C18:1) | H2O + 1,2-dioctadec-11-enoyl-sn-glycerol 3-phosphate => 1,2-Diacyl-sn-glycerol (dioctadec-11-enoyl, n-C18:1) + Phosphate | cytosol | - | - | -
DAGK181: Diacylglycerol kinase (n-C18:1) | 1,2-Diacyl-sn-glycerol (dioctadec-11-enoyl, n-C18:1) + ATP => ADP + H+ + 1,2-dioctadec-11-enoyl-sn-glycerol 3-phosphate | cytosol | - | WP_075001630.1 | -
G3PD1: Glycerol-3-phosphate dehydrogenase (NAD) | Glycerol 3-phosphate + NAD+ <=> Dihydroxyacetone phosphate + H+ + NADH | cytosol | 1.1.1.94 | WP_074999228.1 or WP_075002164.1 or WP_075002481.1 | -
GPDDA3: Glycerophosphodiester phosphodiesterase (Glycerophosphoserine) | Glycerophosphoserine + H2O => Glycerol 3-phosphate + H+ + L-Serine | cytosol | 3.1.4.46 | WP_074998132.1 or WP_074999826.1 | -
GPDDA4: Glycerophosphodiester phosphodiesterase (Glycerophosphoglycerol) | Glycerophosphoglycerol + H2O => Glycerol + Glycerol 3-phosphate + H+ | cytosol | 3.1.4.46 | WP_074998132.1 or WP_074999826.1 | -
GPDDA5: Glycerophosphodiester phosphodiesterase (Glycerophosphoinositol) | Sn-Glycero-3-phospho-1-inositol + H2O => Glycerol 3-phosphate + H+ + Myo-Inositol | cytosol | 3.1.4.44 | WP_074998132.1 or WP_074999826.1 | -
LPLIPAL2E160: Lysophospholipase L2 (2-acylglycerophosphoethanolamine, n-C16:0) | 2-Acyl-sn-glycero-3-phosphoethanolamine (n-C16:0) + H2O => Sn-Glycero-3-phosphoethanolamine + H+ + Hexadecanoate (n-C16:0) | cytosol | 3.1.1.5 | WP_075000853.1 | -
GPDDA2: Glycerophosphodiester phosphodiesterase (Glycerophosphoethanolamine) | Sn-Glycero-3-phosphoethanolamine + H2O => Ethanolamine + Glycerol 3-phosphate + H+ | cytosol | 3.1.4.46 | WP_074998132.1 or WP_074999826.1 or WP_075000369.1 or WP_075003026.1 or WP_079171719.1 | -
2AGPEAT160: 2-acyl-glycerophospho-ethanolamine acyltransferase (n-C16:0) | 2-Acyl-sn-glycero-3-phosphoethanolamine (n-C16:0) + ATP + Hexadecanoate (n-C16:0) => AMP + Phosphatidylethanolamine (dihexadecanoyl, n-C16:0) + Diphosphate | cytosol | 2.3.1.40 | WP_075000092.1 | -
2AGPGAT160: 2-acyl-glycerophospho-glycerol acyltransferase (n-C16:0) | 2-Acyl-sn-glycero-3-phosphoglycerol (n-C16:0) + ATP + Hexadecanoate (n-C16:0) => AMP + Phosphatidylglycerol (dihexadecanoyl, n-C16:0) + Diphosphate | cytosol | - | WP_075000092.1 | -
PGPP141pp: Phosphatidylglycerol phosphate phosphatase (periplasm, n-C14:1) | H2O + Phosphatidylglycerophosphate (ditetradec-7-enoyl, n-C14:1) => Phosphatidylglycerol (ditetradec-7-enoyl, n-C14:1) + Phosphate | periplasm | - | - | -
CLPNS141pp: Cardiolipin synthase (periplasmic, n-C14:1) | 2 Phosphatidylglycerol (ditetradec-7-enoyl, n-C14:1) <=> Cardiolipin (tetratetradec-7-enoyl, n-C14:1) + Glycerol | periplasm | - | WP_074999556.1 | -
CLPNH141pp: Cardiolipin hydrolase (periplasm, n-C14:1) | Cardiolipin (tetratetradec-7-enoyl, n-C14:1) + H2O => H+ + 1,2-ditetradec-7-enoyl-sn-glycerol 3-phosphate + Phosphatidylglycerol (ditetradec-7-enoyl, n-C14:1) | periplasm | - | - | -
PAPA141pp: Phosphatidate phosphatase (periplasmic, n-C14:1) | H2O + 1,2-ditetradec-7-enoyl-sn-glycerol 3-phosphate => 1,2-Diacyl-sn-glycerol (ditetradec-7-enoyl, n-C14:1) + Phosphate | periplasm | - | - | -
PLIPA2A141pp: Phospholipase A2 (phosphatidate, n-C14:1) (periplasm) | H2O + 1,2-ditetradec-7-enoyl-sn-glycerol 3-phosphate => 1-tetradec-7-enoyl-sn-glycerol 3-phosphate + H+ + Tetradecenoate (n-C14:1) | periplasm | 3.1.1.4 | - | -
LPLIPAL1A141pp: Lysophospholipase L1 (2-acylglycerophosphotidate, n-C14:1) (periplasm) | 1-tetradec-7-enoyl-sn-glycerol 3-phosphate + H2O => Glycerol 3-phosphate + H+ + Tetradecenoate (n-C14:1) | periplasm | 3.1.1.5 | - | -
PLIPA1G141pp: Phospholipase A1 (phosphatidylglycerol, n-C14:1) (periplasm) | H2O + Phosphatidylglycerol (ditetradec-7-enoyl, n-C14:1) => 2-Acyl-sn-glycero-3-phosphoglycerol (n-C14:1) + H+ + Tetradecenoate (n-C14:1) | periplasm | - | - | -
CLPNS160pp: Cardiolipin synthase (periplasmic, n-C16:0) | 2 Phosphatidylglycerol (dihexadecanoyl, n-C16:0) <=> Cardiolipin (tetrahexadecanoyl, n-C16:0) + Glycerol | periplasm | - | WP_074999556.1 | -
CLPNH160pp: Cardiolipin hydrolase (periplasm, n-C16:0) | Cardiolipin (tetrahexadecanoyl, n-C16:0) + H2O => H+ + 1,2-dihexadecanoyl-sn-glycerol 3-phosphate + Phosphatidylglycerol (dihexadecanoyl, n-C16:0) | periplasm | - | - | -
PAPA160pp: Phosphatidate phosphatase (periplasmic, n-C16:0) | H2O + 1,2-dihexadecanoyl-sn-glycerol 3-phosphate => 1,2-Diacyl-sn-glycerol (dihexadecanoyl, n-C16:0) + Phosphate | periplasm | 3.1.3.4 | - | -
PLIPA1G160pp: Phospholipase A1 (phosphatidylglycerol, n-C16:0) (periplasm) | H2O + Phosphatidylglycerol (dihexadecanoyl, n-C16:0) => 2-Acyl-sn-glycero-3-phosphoglycerol (n-C16:0) + H+ + Hexadecanoate (n-C16:0) | periplasm | - | - | -
CLPNS161pp: Cardiolipin synthase (periplasmic, n-C16:1) | 2 Phosphatidylglycerol (dihexadec-9-enoyl, n-C16:1) <=> Cardiolipin (tetrahexadec-9-enoyl, n-C16:1) + Glycerol | periplasm | - | WP_074999556.1 | -
CLPNH161pp: Cardiolipin hydrolase (periplasm, n-C16:1) | Cardiolipin (tetrahexadec-9-enoyl, n-C16:1) + H2O => H+ + 1,2-dihexadec-9-enoyl-sn-glycerol 3-phosphate + Phosphatidylglycerol (dihexadec-9-enoyl, n-C16:1) | periplasm | - | - | -
PAPA161pp: Phosphatidate phosphatase (periplasmic, n-C16:1) | H2O + 1,2-dihexadec-9-enoyl-sn-glycerol 3-phosphate => 1,2-Diacyl-sn-glycerol (dihexadec-9-enoyl, n-C16:1) + Phosphate | periplasm | - | - | -
PLIPA2A161pp: Phospholipase A2 (phosphatidate, n-C16:1) (periplasm) | H2O + 1,2-dihexadec-9-enoyl-sn-glycerol 3-phosphate => 1-hexadec-9-enoyl-sn-glycerol 3-phosphate + H+ + Hexadecenoate (n-C16:1) | periplasm | - | - | -
LPLIPAL1A161pp: Lysophospholipase L1 (2-acylglycerophosphotidate, n-C16:1) (periplasm) | 1-hexadec-9-enoyl-sn-glycerol 3-phosphate + H2O => Glycerol 3-phosphate + H+ + Hexadecenoate (n-C16:1) | periplasm | - | - | -
PLIPA1G161pp: Phospholipase A1 (phosphatidylglycerol, n-C16:1) (periplasm) | H2O + Phosphatidylglycerol (dihexadec-9-enoyl, n-C16:1) => 2-Acyl-sn-glycero-3-phosphoglycerol (n-C16:1) + H+ + Hexadecenoate (n-C16:1) | periplasm | - | - | -
PGPP160pp: Phosphatidylglycerol phosphate phosphatase (periplasm, n-C16:0) | H2O + Phosphatidylglycerophosphate (dihexadecanoyl, n-C16:0) => Phosphatidylglycerol (dihexadecanoyl, n-C16:0) + Phosphate | periplasm | 3.1.3.27 | - | -
PGPP161pp: Phosphatidylglycerol phosphate phosphatase (periplasm, n-C16:1) | H2O + Phosphatidylglycerophosphate (dihexadec-9-enoyl, n-C16:1) => Phosphatidylglycerol (dihexadec-9-enoyl, n-C16:1) + Phosphate | periplasm | 3.1.3.27 | - | -
PLIPA1E120pp: Phospholipase A1 (phosphatidylethanolamine, n-C12:0) (periplasm) | H2O + Phosphatidylethanolamine (didodecanoyl, n-C12:0) => 2-Acyl-sn-glycero-3-phosphoethanolamine (n-C12:0) + Dodecanoate (n-C12:0) + H+ | periplasm | - | - | -
PLIPA1E140pp: Phospholipase A1 (phosphatidylethanolamine, n-C14:0) (periplasm) | H2O + Phosphatidylethanolamine (ditetradecanoyl, n-C14:0) => 2-Acyl-sn-glycero-3-phosphoethanolamine (n-C14:0) + H+ + Tetradecanoate (n-C14:0) | periplasm | - | - | -
PLIPA1E141pp: Phospholipase A1 (phosphatidylethanolamine, n-C14:1) (periplasm) | H2O + Phosphatidylethanolamine (ditetradec-7-enoyl, n-C14:1) => 2-Acyl-sn-glycero-3-phosphoethanolamine (n-C14:1) + H+ + Tetradecenoate (n-C14:1) | periplasm | - | - | -
PLIPA1E160pp: Phospholipase A1 (phosphatidylethanolamine, n-C16:0) (periplasm) | H2O + Phosphatidylethanolamine (dihexadecanoyl, n-C16:0) => 2-Acyl-sn-glycero-3-phosphoethanolamine (n-C16:0) + H+ + Hexadecanoate (n-C16:0) | periplasm | 3.1.1.32 | - | -
PLIPA1E161pp: Phospholipase A1 (phosphatidylethanolamine, n-C16:1) (periplasm) | H2O + Phosphatidylethanolamine (dihexadec-9enoyl, n-C16:1) => 2-Acyl-sn-glycero-3-phosphoethanolamine (n-C16:1) + H+ + Hexadecenoate (n-C16:1) | periplasm | - | - | -
PLIPA1E180pp: Phospholipase A1 (phosphatidylethanolamine, n-C18:0) (periplasm) | H2O + Phosphatidylethanolamine (dioctadecanoyl, n-C18:0) => 2-Acyl-sn-glycero-3-phosphoethanolamine (n-C18:0) + H+ + Octadecanoate (n-C18:0) | periplasm | 3.1.1.32 | - | -
PLIPA1E181pp: Phospholipase A1 (phosphatidylethanolamine, n-C18:1) (periplasm) | H2O + Phosphatidylethanolamine (dioctadec-11-enoyl, n-C18:1) => 2-Acyl-sn-glycero-3-phosphoethanolamine (n-C18:1) + H+ + Octadecenoate (n-C18:1) | periplasm | - | - | -
PLIPA1G120pp: Phospholipase A1 (phosphatidylglycerol, n-C12:0) (periplasm) | H2O + Phosphatidylglycerol (didodecanoyl, n-C12:0) => 2-Acyl-sn-glycero-3-phosphoglycerol (n-C12:0) + Dodecanoate (n-C12:0) + H+ | periplasm | - | - | -
PLIPA1G140pp: Phospholipase A1 (phosphatidylglycerol, n-C14:0) (periplasm) | H2O + Phosphatidylglycerol (ditetradecanoyl, n-C14:0) => 2-Acyl-sn-glycero-3-phosphoglycerol (n-C14:0) + H+ + Tetradecanoate (n-C14:0) | periplasm | - | - | -
PLIPA1G180pp: Phospholipase A1 (phosphatidylglycerol, n-C18:0) (periplasm) | H2O + Phosphatidylglycerol (dioctadecanoyl, n-C18:0) => 2-Acyl-sn-glycero-3-phosphoglycerol (n-C18:0) + H+ + Octadecanoate (n-C18:0) | periplasm | - | - | -
PLIPA1G181pp: Phospholipase A1 (phosphatidylglycerol, n-C18:1) (periplasm) | H2O + Phosphatidylglycerol (dioctadec-11-enoyl, n-C18:1) => 2-Acyl-sn-glycero-3-phosphoglycerol (n-C18:1) + H+ + Octadecenoate (n-C18:1) | periplasm | - | - | -
PLIPA2A120pp: Phospholipase A2 (phosphatidate, n-C12:0) (periplasm) | H2O + 1,2-didodecanoyl-sn-glycerol 3-phosphate => 1-dodecanoyl-sn-glycerol 3-phosphate + Dodecanoate (n-C12:0) + H+ | periplasm | 3.1.1.4 | - | -
LPLIPAL1A120pp: Lysophospholipase L1 (2-acylglycerophosphotidate, n-C12:0) (periplasm) | 1-dodecanoyl-sn-glycerol 3-phosphate + H2O => Dodecanoate (n-C12:0) + Glycerol 3-phosphate + H+ | periplasm | 3.1.1.5 | - | -
PLIPA2A140pp: Phospholipase A2 (phosphatidate, n-C14:0) (periplasm) | H2O + 1,2-ditetradecanoyl-sn-glycerol 3-phosphate => 1-tetradecanoyl-sn-glycerol 3-phosphate + H+ + Tetradecanoate (n-C14:0) | periplasm | 3.1.1.4 | - | -
LPLIPAL1A140pp: Lysophospholipase L1 (2-acylglycerophosphotidate, n-C14:0) (periplasm) | 1-tetradecanoyl-sn-glycerol 3-phosphate + H2O => Glycerol 3-phosphate + H+ + Tetradecanoate (n-C14:0) | periplasm | 3.1.1.5 | - | -
PLIPA2A180pp: Phospholipase A2 (phosphatidate, n-C18:0) (periplasm) | H2O + 1,2-dioctadecanoyl-sn-glycerol 3-phosphate => 1-octadecanoyl-sn-glycerol 3-phosphate + H+ + Octadecanoate (n-C18:0) | periplasm | 3.1.1.4 | - | -
LPLIPAL1A180pp: Lysophospholipase L1 (2-acylglycerophosphotidate, n-C18:0) (periplasm) | 1-octadecanoyl-sn-glycerol 3-phosphate + H2O => Glycerol 3-phosphate + H+ + Octadecanoate (n-C18:0) | periplasm | 3.1.1.5 | - | -
PLIPA2A181pp: Phospholipase A2 (phosphatidate, n-C18:1) (periplasm) | H2O + 1,2-dioctadec-11-enoyl-sn-glycerol 3-phosphate => 1-octadec-11-enoyl-sn-glycerol 3-phosphate + H+ + Octadecenoate (n-C18:1) | periplasm | - | - | -
LPLIPAL1A181pp: Lysophospholipase L1 (2-acylglycerophosphotidate, n-C18:1) (periplasm) | 1-octadec-11-enoyl-sn-glycerol 3-phosphate + H2O => Glycerol 3-phosphate + H+ + Octadecenoate (n-C18:1) | periplasm | - | - | -